Pathway: Vitamin B6 metabolism - Triplophysa rosa
KEGG pathway tros00750
Organism: Triplophysa rosa (Eukaryotes > Animals > Fishes > Cypriniformes)
Genes are placed on KEGG's reference pathway by orthology. The organism may not use every step.
Class: Metabolism > Metabolism of cofactors and vitamins

[Reactions]
- 2-Oxo-3-hydroxy-4-phosphobutanoate <=> O-Phospho-4-hydroxy-L-threonine. O-Phospho-4-hydroxy-L-threonine + 2-Oxoglutarate <=> 2-Oxo-3-hydroxy-4-phosphobutanoate + L-Glutamate (R05085, EC 2.6.1.52). Catalysed by phosphoserine aminotransferase: psat1 (130549710).
- Pyridoxine phosphate => Pyridoxal phosphate. Pyridoxine phosphate + Oxygen <=> Hydrogen peroxide + Pyridoxal phosphate (R00278, EC 1.4.3.5). Catalysed by pyridoxamine 5'-phosphate oxidase: pnpo (130569185).
- Pyridoxal => Pyridoxal phosphate. ATP + Pyridoxal <=> ADP + Pyridoxal phosphate (R00174, EC 2.7.1.35). Catalysed by pyridoxine kinase: pdxka (130549499), pdxkb (130552598).
- Pyridoxal phosphate => Pyridoxal. Pyridoxal phosphate + H2O <=> Pyridoxal + Orthophosphate (R00173, EC 3.1.3.74). Catalysed by pyridoxal phosphatase: pdxp (130546496); pyridoxal phosphate phosphatase PHOSPHO2: phospho2 (130556982).
- Pyridoxal => 4-Pyridoxate. Pyridoxal + Oxygen + H2O <=> 4-Pyridoxate + Hydrogen peroxide (R01709, EC 1.2.3.1). Catalysed by aldehyde oxidase: aox6 (130548333), aox5 (130548334).
- Pyridoxine <=> Pyridoxal. Pyridoxine + Oxygen <=> Pyridoxal + Hydrogen peroxide (R01711, EC 1.4.3.5). Catalysed by pyridoxamine 5'-phosphate oxidase: pnpo.
- Pyridoxine => Pyridoxine phosphate. ATP + Pyridoxine <=> ADP + Pyridoxine phosphate (R01909, EC 2.7.1.35). Catalysed by pyridoxine kinase: pdxka, pdxkb.
- Pyridoxine phosphate => Pyridoxine. Pyridoxine + Orthophosphate <=> Pyridoxine phosphate + H2O (R01911, EC 3.1.3.74). Catalysed by pyridoxal phosphatase: pdxp; pyridoxal phosphate phosphatase PHOSPHO2: phospho2.
- Pyridoxamine phosphate => Pyridoxal phosphate. Pyridoxamine phosphate + H2O + Oxygen <=> Pyridoxal phosphate + Ammonia + Hydrogen peroxide (R00277, EC 1.4.3.5). Catalysed by pyridoxamine 5'-phosphate oxidase: pnpo.
- Pyridoxamine <=> Pyridoxal. Pyridoxamine + H2O + Oxygen <=> Pyridoxal + Ammonia + Hydrogen peroxide (R01710, EC 1.4.3.5). Catalysed by pyridoxamine 5'-phosphate oxidase: pnpo.
- Pyridoxamine => Pyridoxamine phosphate. ATP + Pyridoxamine <=> ADP + Pyridoxamine phosphate (R02493, EC 2.7.1.35). Catalysed by pyridoxine kinase: pdxka, pdxkb.
- Pyridoxamine phosphate => Pyridoxamine. Pyridoxamine + Orthophosphate <=> Pyridoxamine phosphate + H2O (R02494, EC 3.1.3.74). Catalysed by pyridoxal phosphatase: pdxp; pyridoxal phosphate phosphatase PHOSPHO2: phospho2.
